Organism: Vaccinium macrocarpon
Source: MapMan bin assignment (PLAZA 5.0)

Genes assigned to this bin (1):
- vmacro19639

MapMan bin: DNA damage response > nucleotide excision repair (NER) > XPF-ERCC1 DNA repair endonuclease complex > scaffolding component ERCC1
Identifier: 14.6.4.2
Parent bin: DNA damage response > nucleotide excision repair (NER) > XPF-ERCC1 DNA repair endonuclease complex
